EMBL GEMs Desulfotomaculum geothermicum DSM 3669: Glycolysis / Gluconeogenesis
Organism: Desulfotomaculum geothermicum DSM 3669
18 reactions and 19 genes.
The model file names no subsystems; reactions are grouped by the subsystem or pathway that their identifiers have in BiGG, VMH, KEGG or MetaCyc, so a group may be only a fragment of its pathway.

reaction | equation | compartment | EC | gene rule | PMID
Alcohol dehydrogenase (ethanol, NADP) | Ethanol + NADP+ <=> Acetaldehyde + H+ + NADPH | cytosol | 1.1.1.1, 1.1.1.184, 1.1.1.2 | WP_092487394.1 | -
Enolase | D-Glycerate 2-phosphate <=> H2O + Phosphoenolpyruvate | cytosol | 4.2.1.11 | WP_092482723.1 | -
Pyruvate kinase | ADP + H+ + Phosphoenolpyruvate => ATP + Pyruvate | cytosol | 2.7.1.40 | WP_092481840.1 | -
L-lactate dehydrogenase | L-Lactate + NAD+ <=> H+ + NADH + Pyruvate | cytosol | 1.1.1.27 | - | -
Hexokinase (D-glucose:ATP) | ATP + D-Glucose => ADP + D-Glucose 6-phosphate + H+ | cytosol | 2.7.1.2 | WP_092482816.1 | -
Glucose-6-phosphate isomerase | D-Glucose 6-phosphate <=> D-Fructose 6-phosphate | cytosol | 5.3.1.9 | WP_092482739.1 | -
Fructose 6-phosphate aldolase | D-Fructose 6-phosphate <=> Dihydroxyacetone + Glyceraldehyde 3-phosphate | cytosol | 4.1.2 | - | -
Fructose-bisphosphate aldolase | D-Fructose 1,6-bisphosphate <=> Dihydroxyacetone phosphate + Glyceraldehyde 3-phosphate | cytosol | 4.1.2.13 | WP_092481927.1 | -
Triose-phosphate isomerase | Dihydroxyacetone phosphate <=> Glyceraldehyde 3-phosphate | cytosol | 5.3.1.1 | WP_092482725.1 or WP_092482726.1 | -
Glyceraldehyde-3-phosphate dehydrogenase | Glyceraldehyde 3-phosphate + NAD+ + Phosphate <=> 3-Phospho-D-glyceroyl phosphate + H+ + NADH | cytosol | 1.2.1.59 | WP_092483770.1 | -
Glyceraldehyde-3-phosphate dehydrogenase (NAD(P)+) (phosphorylating) | 3-Phospho-D-glyceroyl phosphate + H+ + NADPH => Glyceraldehyde 3-phosphate + NADP+ + Phosphate | cytosol | 1.2.1.59 | WP_092482727.1 | -
Phosphoglycerate kinase | 3-Phospho-D-glycerate + ATP <=> 3-Phospho-D-glyceroyl phosphate + ADP | cytosol | 2.7.2.3 | WP_092482726.1 | -
Phosphofructokinase | ATP + D-Fructose 6-phosphate => ADP + D-Fructose 1,6-bisphosphate + H+ | cytosol | 2.7.1.11 | WP_092481839.1 or WP_092483278.1 | -
Fructose-bisphosphatase | D-Fructose 1,6-bisphosphate + H2O => D-Fructose 6-phosphate + Phosphate | cytosol | 3.1.3.11 | WP_092483001.1 | -
Phosphoglycerate mutase | D-Glycerate 2-phosphate <=> 3-Phospho-D-glycerate | cytosol | 5.4.2.12 | WP_092481730.1 or WP_092482535.1 or WP_092482724.1 or WP_092483612.1 | -
Glycogen phosphorylase | Glycogen + Phosphate => D-Glucose 1-phosphate | cytosol | - | WP_092481653.1 | -
Glucose-1-phosphate adenylyltransferase | ATP + D-Glucose 1-phosphate + H+ => ADPglucose + Diphosphate | cytosol | 2.7.7.27 | - | -
Glycogen synthase (ADPGlc) | ADPglucose => ADP + Glycogen + H+ | cytosol | 2.4.1.21 | WP_092486402.1 | -

Genes: WP_092487394.1, WP_092482723.1, WP_092481927.1, WP_092483001.1, WP_092483770.1, WP_092482727.1, WP_092481653.1, WP_092486402.1, WP_092482816.1, WP_092481839.1, WP_092483278.1, WP_092482739.1, WP_092482726.1, WP_092481730.1, WP_092482535.1, WP_092482724.1, WP_092483612.1, WP_092481840.1, WP_092482725.1